Valine, leucine, and isoleucine metabolism in Paracoccus denitrificans PD1222
Subsystem of EMBL GEMs Paracoccus denitrificans PD1222, a genome-scale metabolic model of Paracoccus denitrificans PD1222. It holds 20 reactions and 20 genes.
The model file names no subsystems; reactions are grouped by the subsystem or pathway that their identifiers have in BiGG, VMH, KEGG or MetaCyc, so a group may be only a fragment of its pathway.

reaction | equation | compartment | EC | gene rule | PMID
3-hydroxyisobutyryl-CoA hydrolase | H2O + (S)-3-Hydroxyisobutyryl-CoA => Coenzyme A + H+ + 3-Hydroxy-2-methylpropanoate | cytosol | 3.1.2.4 | - | -
3-hydroxyisobutyrate dehydrogenase | Nicotinamide adenine dinucleotide + 3-Hydroxy-2-methylpropanoate => H+ + Nicotinamide adenine dinucleotide - reduced + (S)-Methylmalonate semialdehyde | cytosol | 1.1.1.35 | mmsB | -
Acetolactate synthase | H+ + 2 Pyruvate => (S)-2-Acetolactate + CO2 | cytosol | 2.2.1.6 | xsc or EO213_RS23890 or (ilvN and EO213_RS04510) | -
Ketol-acid reductoisomerase (2,3-dihydroxy-3-methylbutanoate) | (R)-2,3-Dihydroxy-3-methylbutanoate + Nicotinamide adenine dinucleotide phosphate <=> (S)-2-Acetolactate + H+ + Nicotinamide adenine dinucleotide phosphate - reduced | cytosol | 1.1.1.86 | ilvC | -
Acyl CoA dehydrogenase  isobutyryl CoA | O2 + 2 Isobutyryl-CoA => 2 H2O + 2 2-Methylprop-2-enoyl-CoA | cytosol | 1.3.99.2 | EO213_RS08890 or EO213_RS24250 | -
Dihydroxy-acid dehydratase (2,3-dihydroxy-3-methylbutanoate) | (R)-2,3-Dihydroxy-3-methylbutanoate => 3-Methyl-2-oxobutanoate + H2O | cytosol | 4.2.1.9 | ilvD or ilvD or araD | -
2-isopropylmalate synthase | 3-Methyl-2-oxobutanoate + Acetyl-CoA + H2O => 3-Carboxy-3-hydroxy-4-methylpentanoate + Coenzyme A + H+ | cytosol | 2.3.3.13 | EO213_RS20520 or cimA | -
2-isopropylmalate hydratase | 2-Isopropylmaleate + H2O <=> 3-Carboxy-3-hydroxy-4-methylpentanoate | cytosol | 4.2.1.33 | leuC or (leuC and leuD) | -
Valine dehydrogenase | H2O + Nicotinamide adenine dinucleotide + L-Valine <=> 3-Methyl-2-oxobutanoate + H+ + Nicotinamide adenine dinucleotide - reduced + Ammonium | cytosol | 1.4.1.23, 1.4.1.9 | EO213_RS25355 | -
Valine transaminase | 2-Oxoglutarate + L-Valine <=> 3-Methyl-2-oxobutanoate + L-Glutamate | cytosol | 2.6.1.6 | EO213_RS06685 | -
Isoleucine transaminase | 2-Oxoglutarate + L-Isoleucine <=> (S)-3-Methyl-2-oxopentanoate + L-Glutamate | cytosol | 2.6.1.42 | EO213_RS06685 | -
Leucine transaminase (irreversible) | 4-Methyl-2-oxopentanoate + L-Glutamate => 2-Oxoglutarate + L-Leucine | cytosol | 2.6.1.67 | EO213_RS06685 | -
L leucine dehydrogenase | H2O + L-Leucine + Nicotinamide adenine dinucleotide <=> 4-Methyl-2-oxopentanoate + H+ + Nicotinamide adenine dinucleotide - reduced + Ammonium | cytosol | 1.4.1.9 | EO213_RS25355 | -
3-isopropylmalate dehydrogenase | 3-Carboxy-2-hydroxy-4-methylpentanoate + Nicotinamide adenine dinucleotide => 3-Carboxy-4-methyl-2-oxopentanoate + H+ + Nicotinamide adenine dinucleotide - reduced | cytosol | 1.1.1.85 | leuB | -
2-Oxo-4-methyl-3-carboxypentanoate decarboxylation | 3-Carboxy-4-methyl-2-oxopentanoate + H+ => 4-Methyl-2-oxopentanoate + CO2 | cytosol | 1.1.1.85 | none (spontaneous) | -
3-isopropylmalate dehydratase | 3-Carboxy-2-hydroxy-4-methylpentanoate <=> 2-Isopropylmaleate + H2O | cytosol | 4.2.1.33 | leuC or (leuC and leuD) | -
L-threonine deaminase | L-Threonine => 2-Oxobutanoate + Ammonium | cytosol | 4.3.1.19 | eutB or ilvA or bhcB | -
2-aceto-2-hydroxybutanoate synthase | 2-Oxobutanoate + H+ + Pyruvate => (S)-2-Aceto-2-hydroxybutanoate + CO2 | cytosol | 2.2.1.6 | EO213_RS23890 or (ilvN and EO213_RS04510) | -
Ketol-acid reductoisomerase (2-Acetolactate) | (S)-2-Aceto-2-hydroxybutanoate + H+ + Nicotinamide adenine dinucleotide phosphate - reduced <=> (R)-2,3-Dihydroxy-3-methylpentanoate + Nicotinamide adenine dinucleotide phosphate | cytosol | 1.1.1.86 | ilvC | -
Dihydroxy-acid dehydratase (2,3-dihydroxy-3-methylpentanoate) | (R)-2,3-Dihydroxy-3-methylpentanoate => (S)-3-Methyl-2-oxopentanoate + H2O | cytosol | 4.2.1.9 | ilvD or ilvD or araD | -

Genes: EO213_RS23890, ilvN, EO213_RS04510, xsc, EO213_RS08890, EO213_RS24250, ilvD, araD, mmsB, EO213_RS06685, leuB, leuC, leuD, EO213_RS20520, cimA, ilvC, EO213_RS25355, eutB, ilvA, bhcB